Cysteine biosynthesis in Lacimicrobium alkaliphilum YelD216

Genome GCF_001466725.1 (Gammaproteobacteria); 7 of 8 orthologous groups present.

- CysN, Sulfate adenylyltransferase large subunit (COG2895; EC 2.7.7.4): AT746_RS05220 (WP_062477419.1, 471 aa)
- CysC, Adenylylsulfate kinase (COG0529; EC 2.7.1.25): AT746_RS05230 (WP_062477426.1, 197 aa)
- CysH, Phosphoadenylyl sulfate (PAPS) reductase (COG0175; EC 1.8.4.8): AT746_RS05235 (WP_062483981.1, 304 aa), AT746_RS12510 (WP_156413686.1, 248 aa)
- CysJ, Sulfite reductase alpha subunit (flavoprotein) (COG0369; EC 1.8.1.2): AT746_RS12520 (WP_062484198.1, 603 aa)
- CysI, Sulfite reductase beta subunit (hemoprotein) (COG0155; EC 1.8.1.2): AT746_RS12515 (WP_062480791.1, 565 aa)
- CysE, Serine acetyltransferase (COG1045; EC 2.3.1.30): AT746_RS10510 (WP_062480082.1, 209 aa), AT746_RS12790 (WP_062480889.1, 193 aa), AT746_RS14530 (WP_062481513.1, 267 aa)
- CysK, Cysteine synthase (COG0031; EC 2.5.1.47): AT746_RS11610 (WP_062480482.1, 321 aa), AT746_RS11665 (WP_062480504.1, 349 aa), AT746_RS16300 (WP_062482444.1, 349 aa)
Not found in this genome: MET3 (COG2046)
